Organism: Paenibacillus glucanolyticus. Proteins placed by automatic annotation (unreviewed entries).

Sub-pathway: L-glutamate from L-proline
Step 1 of 2: proline dehydrogenase (EC 1.5.5.2). Genes: AWU65_29760 (A0A163FAL6), AWU65_11960 (A0A163JH81)
  L-proline + a quinone = (S)-1-pyrroline-5-carboxylate + a quinol + H(+) [RHEA:23784]

Pathway: L-proline degradation into L-glutamate (amino-acid degradation) in Paenibacillus glucanolyticus.
